Naphthalene degradation - Streptomyces hawaiiensis
KEGG pathway shaw00626
Organism: Streptomyces hawaiiensis (Prokaryotes > Bacteria > Actinomycetota > Streptomyces)
Genes are placed on KEGG's reference pathway by orthology. The organism may not use every step.
Only part of this genome's gene assignments is listed here.
Class: Metabolism > Xenobiotics biodegradation and metabolism

Reactions
1-Hydroxymethylnaphthalene => 1-Naphthaldehyde. 1-Hydroxymethylnaphthalene + NAD+ <=> 1-Naphthaldehyde + NADH + H+ (R06917, EC 1.1.1.1). Catalysed by S-(hydroxymethyl)glutathione dehydrogenase / alcohol dehydrogenase: CEB94_08975, CEB94_12445.
(2-Naphthyl)methanol => 2-Naphthaldehyde. (2-Naphthyl)methanol + NAD+ <=> 2-Naphthaldehyde + NADH + H+ (R06927, EC 1.1.1.1). Catalysed by S-(hydroxymethyl)glutathione dehydrogenase / alcohol dehydrogenase: CEB94_08975, CEB94_12445.
